Clusters of the STRING functional association network
Organism: Coffea canephora

Mixed, incl. mRNA 3-UTR binding, and Positive regulation of mRNA processing: A0A068TQ53, A0A068TXN1, A0A068U0J7, A0A068U4B1, A0A068U5F6, A0A068UCR4, A0A068UEM7, A0A068UK78, A0A068UN08, A0A068UQ76, A0A068USC3, A0A068UWN4, A0A068UWW5, A0A068V8I8
Mixed, incl. mRNA 3-UTR binding, and Positive regulation of mRNA processing: A0A068TQ53, A0A068U0J7, A0A068U4B1, A0A068U5F6, A0A068UEM7, A0A068USC3, A0A068UWN4
Mixed, incl. Regulation of cell fate determination, and Positive regulation of mRNA processing: A0A068TXN1, A0A068UK78, A0A068UN08, A0A068UQ76, A0A068UWW5
Mixed, incl. PWI domain, and HEAT-like repeat: A0A068TNT8, A0A068U852, A0A068UBH6, A0A068UHL7, A0A068UZ07, A0A068V1L2
Mixed, incl. Positive regulation of mRNA processing, and Alternative mRNA splicing, via spliceosome: A0A068TNV7, A0A068TTE5, A0A068U2D2, A0A068UDR3, A0A068UNF7, A0A068VCC9
Mixed, incl. Chloroplast mRNA modification, and MORF/ORRM1/DAG-like: A0A068V5V6, A0A068VD80, A0A068VHH8, A0A068VIR7, A0A068VKR0
Mixed, incl. Calcium-binding EGF-like domain, and Receptor-like cytosolic serine/threonine-protein kinase RBK1/2/STUNTED: A0A068TPT8, A0A068U8R3, A0A068UKI3, A0A068UT69, A0A068V221, A0A068VN07
Mixed, incl. CCR4-NOT complex, and ISG15 antiviral mechanism: A0A068TLM8, A0A068TNB4, A0A068TNP6, A0A068TPB7, A0A068TPE0, A0A068TPK4, A0A068TQW9, A0A068TRQ5, A0A068TSM1, A0A068TUI7, A0A068TXU5, A0A068TYB1, A0A068TYN0, A0A068TZ33, A0A068U0K7, A0A068U2Q8, A0A068U3L0, A0A068U4Q7, A0A068U4X4, A0A068U706, A0A068U7S6, A0A068UA25, A0A068UF88, A0A068UID1, A0A068UK80, A0A068ULI0, A0A068UME7, A0A068UMN3, A0A068UMX7, A0A068UNI7, A0A068UP38, A0A068UP42, A0A068UP85, A0A068UPA2, A0A068UPM6, A0A068UPT7, A0A068UQQ8, A0A068UQU5, A0A068UTS1, A0A068V1P3, A0A068V1Z0, A0A068V336, A0A068V353, A0A068V3I8, A0A068V434, A0A068V589, A0A068V599, A0A068V5A3, A0A068V5A6, A0A068V6U0, A0A068V765, A0A068V770, A0A068V7D9, A0A068VBF9, A0A068VCK4, A0A068VD21, A0A068VJZ6, A0A068VLL2, A0A068VMT7
CCR4-NOT complex: A0A068TPK4, A0A068TQW9, A0A068TXU5, A0A068TYB1, A0A068TYN0, A0A068U706, A0A068UF88, A0A068UK80, A0A068UME7, A0A068UMX7, A0A068UNI7, A0A068UP42, A0A068UP85, A0A068UPA2, A0A068UPM6, A0A068UPT7, A0A068UQU5, A0A068UTS1, A0A068V1P3, A0A068V336, A0A068V589, A0A068V599, A0A068V5A6, A0A068V770, A0A068V7D9, A0A068VBF9, A0A068VD21, A0A068VMT7
CCR4-NOT complex: A0A068TPK4, A0A068TQW9, A0A068TXU5, A0A068TYB1, A0A068TYN0, A0A068U706, A0A068UK80, A0A068UME7, A0A068UMX7, A0A068UNI7, A0A068UP42, A0A068UP85, A0A068UPT7, A0A068UQU5, A0A068V1P3, A0A068V336, A0A068V589, A0A068V599, A0A068V770, A0A068V7D9, A0A068VD21, A0A068VMT7
CCR4-NOT complex: A0A068TPK4, A0A068TXU5, A0A068TYB1, A0A068U706, A0A068UK80, A0A068UME7, A0A068UMX7, A0A068UNI7, A0A068UP42, A0A068UPT7, A0A068UQU5, A0A068V1P3, A0A068V589, A0A068V599, A0A068V770, A0A068VD21, A0A068VMT7
TP53 regulates transcription of additional cell cycle genes whose exact role in the p53 pathway remain uncertain: A0A068U706, A0A068UK80, A0A068UME7, A0A068UMX7, A0A068UNI7, A0A068UPT7, A0A068UQU5, A0A068V1P3, A0A068V599, A0A068VD21
Not2/Not3/Not5, and CCR4-NOT transcription complex subunit 1: A0A068UME7, A0A068UNI7, A0A068UPT7, A0A068V1P3, A0A068VD21
Mixed, incl. CCR4-NOT transcription complex subunit 1, and NOT4, modified RING finger, HC subclass (C4C4-type): A0A068TQW9, A0A068TYN0, A0A068UP85, A0A068V336, A0A068V7D9
TP53 regulates transcription of additional cell cycle genes whose exact role in the p53 pathway remain uncertain, and 3-5-exoribonuclease activity: A0A068UF88, A0A068UPA2, A0A068UPM6, A0A068UTS1, A0A068V5A6, A0A068VBF9
Mixed, incl. ISG15 antiviral mechanism, and PABP, RNA recognition motif 2: A0A068TLM8, A0A068TNP6, A0A068TPB7, A0A068TPE0, A0A068TSM1, A0A068TUI7, A0A068TZ33, A0A068U0K7, A0A068U2Q8, A0A068U3L0, A0A068U4Q7, A0A068U4X4, A0A068U7S6, A0A068UID1, A0A068ULI0, A0A068UMN3, A0A068UP38, A0A068UQQ8, A0A068V1Z0, A0A068V353, A0A068V3I8, A0A068V434, A0A068V6U0, A0A068V765, A0A068VCK4, A0A068VJZ6, A0A068VLL2
ISG15 antiviral mechanism, and PABP, RNA recognition motif 2: A0A068TLM8, A0A068TNP6, A0A068TPB7, A0A068TPE0, A0A068TSM1, A0A068TUI7, A0A068TZ33, A0A068U2Q8, A0A068U3L0, A0A068U4Q7, A0A068U4X4, A0A068U7S6, A0A068ULI0, A0A068UP38, A0A068UQQ8, A0A068V1Z0, A0A068V353, A0A068V434, A0A068V6U0, A0A068V765, A0A068VCK4, A0A068VLL2
Eukaryotic translation initiation factor 4F complex, and ISG15 antiviral mechanism: A0A068TLM8, A0A068TNP6, A0A068TPB7, A0A068TSM1, A0A068TUI7, A0A068TZ33, A0A068U2Q8, A0A068U4Q7, A0A068U4X4, A0A068ULI0, A0A068UP38, A0A068V1Z0, A0A068V353, A0A068V6U0, A0A068V765, A0A068VCK4
Eukaryotic translation initiation factor 4F complex, and PABP, RNA recognition motif 1: A0A068TLM8, A0A068TSM1, A0A068TZ33, A0A068U2Q8, A0A068U4Q7, A0A068ULI0, A0A068UP38, A0A068V1Z0, A0A068V353, A0A068V6U0
Eukaryotic translation initiation factor 4F complex: A0A068TSM1, A0A068U2Q8, A0A068UP38, A0A068V1Z0, A0A068V353
Mixed, incl. mRNA decay by 5 to 3 exoribonuclease, and FDF domain: A0A068TN20, LSM1, A0A068TQL4, A0A068TR18, A0A068TRZ0, A0A068TWN1, A0A068TX99, A0A068TYP5, A0A068U4H4, A0A068UFB0, A0A068UFJ4, A0A068UFN4, A0A068UK53, A0A068ULI8, A0A068UNG6, A0A068UQD4, A0A068UZ36, A0A068V8S6, A0A068VC24
mRNA decay by 5 to 3 exoribonuclease: LSM1, A0A068TQL4, A0A068TWN1, A0A068TYP5, A0A068U4H4, A0A068UFB0, A0A068UK53, A0A068UNG6, A0A068UQD4, A0A068UZ36
Dcp1-like decapping family, and D-aminoacyl-tRNA deacylase activity: A0A068TWN1, A0A068TYP5, A0A068UFB0, A0A068UQD4, A0A068UZ36
FDF domain, and Chromo/chromo shadow domain: A0A068TR18, A0A068TX99, A0A068UFJ4, A0A068UFN4, A0A068ULI8, A0A068VC24
Exon-exon junction complex, and Est1/Ebs1-like: A0A068TMF4, A0A068TNY3, A0A068TQ76, A0A068TQI7, A0A068TU82, A0A068U821, A0A068UB09, A0A068UL83, A0A068ULX4, A0A068V0J8
Est1/Ebs1-like, and Salicylic acid mediated signaling pathway: A0A068TQI7, A0A068TU82, A0A068U821, A0A068ULX4, A0A068V0J8
Mixed, incl. Ras GTPase-activating protein-binding protein, and Nucleic acid binding NABP: A0A068TQT2, A0A068TU64, A0A068TVE4, A0A068TWK8, A0A068TXQ0, A0A068U026, A0A068U0S9, A0A068U5S6, A0A068U5X9, A0A068U6J2, A0A068UGE9, A0A068UKU8, A0A068UM48, A0A068UMC5, A0A068V7G6, A0A068VGS2
Ras GTPase-activating protein-binding protein, and Nucleic acid binding NABP: A0A068TVE4, A0A068TWK8, A0A068U5S6, A0A068U5X9, A0A068U6J2, A0A068UGE9, A0A068UKU8, A0A068UM48, A0A068V7G6, A0A068VGS2
Ras GTPase-activating protein-binding protein, and Ubiquitin carboxyl-terminal hydrolase: A0A068U5S6, A0A068U6J2, A0A068UM48, A0A068V7G6, A0A068VGS2
Nucleic acid binding NABP, and AD domain: A0A068TQT2, A0A068TU64, A0A068TXQ0, A0A068U0S9, A0A068UMC5
Mixed, incl. Rescue of stalled ribosome, and Sec63 domain: A0A068TNU2, A0A068TTS9, A0A068TYA4, A0A068U060, A0A068U1N4, A0A068U368, A0A068U6E1, A0A068UVJ5, A0A068V1G5, A0A068VAB2, A0A068VBH0, A0A068VHP7, A0A068VHT1, A0A068VK51, A0A068VK57
Sec63 domain, and Activating signal cointegrator 1-like: A0A068TNU2, A0A068TYA4, A0A068U1N4, A0A068UVJ5, A0A068VAB2
Mixed, incl. Response to cycloheximide, and Receptor-like protein kinase ANXUR1-like: A0A068TV80, A0A068UDG6, A0A068URX1, A0A068UW47, A0A068VF88
Mixed, incl. Telomere length and silencing protein 1-like, and Conserved mid region of cactin: A0A068U060, A0A068U368, A0A068V1G5, A0A068VHP7, A0A068VK51, A0A068VK57
Leucine-rich repeat, and Leucine-rich repeats, typical (most populated) subfamily: A0A068TLH9, A0A068TLM6, A0A068TLM7, A0A068TNA5, A0A068TQA8, A0A068TX59, A0A068U480, A0A068U4M8, A0A068U8R7, A0A068UAI3, A0A068UAJ1, A0A068UAM7, A0A068UB72, A0A068UBA8, A0A068UD57, A0A068UDJ4, A0A068UF07, A0A068UJC9, A0A068UND1, A0A068UNJ9, A0A068UR66, A0A068US81, A0A068UTL0, A0A068UVH0, A0A068UX53, A0A068UY74, A0A068UYP7, A0A068V300, A0A068V4B0, A0A068V4L9, A0A068V4N5, A0A068V5S7, A0A068V6M1, A0A068V729, A0A068V7S5, A0A068V7S9, A0A068VAM6, A0A068VAN2, A0A068VCC4, A0A068VCD8, A0A068VD82, A0A068VDP4, A0A068VFQ0, A0A068VI12, A0A068VJ71, A0A068VJK1, A0A068VL69, A0A068VL78, A0A068VL81, A0A068VLS0, A0A068VM96, A0A068VMB5, A0A068VN25, A0A068VN53, A0A068VN95, A0A068VNQ2, A0A068VR46
Leucine-rich repeat, and Leucine-rich repeats, typical (most populated) subfamily: A0A068TLH9, A0A068TLM6, A0A068TLM7, A0A068TNA5, A0A068TX59, A0A068U4M8, A0A068U8R7, A0A068UAI3, A0A068UAJ1, A0A068UB72, A0A068UBA8, A0A068UD57, A0A068UDJ4, A0A068UF07, A0A068UJC9, A0A068UND1, A0A068UNJ9, A0A068UR66, A0A068US81, A0A068UTL0, A0A068UVH0, A0A068UX53, A0A068UY74, A0A068UYP7, A0A068V4B0, A0A068V4L9, A0A068V4N5, A0A068V5S7, A0A068V6M1, A0A068V729, A0A068V7S5, A0A068V7S9, A0A068VAM6, A0A068VCC4, A0A068VCD8, A0A068VD82, A0A068VDP4, A0A068VFQ0, A0A068VI12, A0A068VJ71, A0A068VJK1, A0A068VL69, A0A068VL78, A0A068VL81, A0A068VLS0, A0A068VM96, A0A068VMB5, A0A068VN25, A0A068VN95, A0A068VNQ2, A0A068VR46
Leucine Rich Repeat, and Leucine-rich repeat: A0A068TLM6, A0A068TLM7, A0A068TNA5, A0A068TX59, A0A068U4M8, A0A068U8R7, A0A068UAI3, A0A068UB72, A0A068UBA8, A0A068UD57, A0A068UDJ4, A0A068UF07, A0A068UJC9, A0A068UND1, A0A068UNJ9, A0A068UR66, A0A068US81, A0A068UTL0, A0A068UVH0, A0A068UX53, A0A068UY74, A0A068UYP7, A0A068V4B0, A0A068V4L9, A0A068V5S7, A0A068V6M1, A0A068V729, A0A068V7S9, A0A068VAM6, A0A068VCC4, A0A068VCD8, A0A068VD82, A0A068VDP4, A0A068VFQ0, A0A068VI12, A0A068VJ71, A0A068VJK1, A0A068VL69, A0A068VLS0, A0A068VM96, A0A068VMB5, A0A068VN25, A0A068VN95, A0A068VNQ2, A0A068VR46
Leucine Rich Repeat, and Leucine-rich repeat-containing N-terminal, plant-type: A0A068TLM6, A0A068TLM7, A0A068TNA5, A0A068TX59, A0A068U4M8, A0A068U8R7, A0A068UAI3, A0A068UB72, A0A068UD57, A0A068UDJ4, A0A068UF07, A0A068UJC9, A0A068UND1, A0A068UNJ9, A0A068UR66, A0A068US81, A0A068UX53, A0A068UYP7, A0A068V4B0, A0A068V4L9, A0A068V5S7, A0A068V6M1, A0A068V729, A0A068V7S9, A0A068VAM6, A0A068VCC4, A0A068VCD8, A0A068VD82, A0A068VFQ0, A0A068VI12, A0A068VJ71, A0A068VJK1, A0A068VL69, A0A068VLS0, A0A068VM96, A0A068VMB5, A0A068VN25, A0A068VN95, A0A068VNQ2, A0A068VR46
Mixed, incl. Leucine Rich Repeat, and Receptor-like protein RLP12/44/30/35: A0A068TLM7, A0A068TNA5, A0A068TX59, A0A068U4M8, A0A068U8R7, A0A068UB72, A0A068UD57, A0A068UDJ4, A0A068UF07, A0A068UNJ9, A0A068UR66, A0A068US81, A0A068UX53, A0A068UYP7, A0A068V4B0, A0A068V4L9, A0A068V5S7, A0A068V6M1, A0A068V729, A0A068V7S9, A0A068VAM6, A0A068VCD8, A0A068VD82, A0A068VJ71, A0A068VJK1, A0A068VL69, A0A068VLS0, A0A068VM96, A0A068VN25, A0A068VN95, A0A068VNQ2, A0A068VR46
Mixed, incl. Leucine Rich Repeat, and Receptor-like protein RLP12/44/30/35: A0A068TLM7, A0A068TNA5, A0A068TX59, A0A068U4M8, A0A068U8R7, A0A068UB72, A0A068UDJ4, A0A068UF07, A0A068UNJ9, A0A068UR66, A0A068US81, A0A068V4B0, A0A068V4L9, A0A068V6M1, A0A068V729, A0A068V7S9, A0A068VAM6, A0A068VCD8, A0A068VL69, A0A068VN25, A0A068VN95, A0A068VNQ2
